AT5G48560 targets
Arabidopsis thaliana, PlantRegMap

Family: bHLH
Product: basic helix-loop-helix (bHLH) DNA-binding superfamily protein
Method: promoter motif matches that lie in conserved elements or pass the FunTFBS conservation filter

Targets with a functional binding site (FunTFBS) (1):
AT3G47080

Targets with a motif in a conserved element (96):
AT3G51057, AT5G59400, AT1G19490, AT1G07310, AT3G03130, AT1G68140, CCP1, AT1G64142, AT1G12030, AT5G61450, FHL, AT1G69330, AT1G71865, ACA8, OPT3, nad6, MIR164c, UVI4-LIKE, ATAF2, AT5G16800, AT1G64140, AT3G57930, AT5G66090, AT1G04560, AT1G77250,
ABCE3, AT1G74929, ENOC, AT2G02910, ESE1, DES-1-LIKE, AT2G33430, AT1G77660, AT3G03140, nad4L, AT2G40640, FBP7, AT1G33290, AT1G21920, AT1G79060, ABS2, AT4G24200, MIR164a, AT2G45610, FRS6, AT1G77480, CAC3, AT2G43140, AT5G21378, AT1G18360,
AT2G39860, AT1G62863, AT3G57770, SERAT3;2, AT5G66080, TAPX, AT2G20400, AT1G52510, FEI1, AT1G31410, AT1G15430, AOC2, MIR164b, FMO1, AT3G20720, JAZ3, AT1G13380, AT1G16820, TUB7, PETC, ARF17, AT2G38680, SZF1, TPLATE, AT4G16970,
GAUT3, AT1G16825, AT2G45850, AT3G54000, AT1G20670, AT2G20410, AT3G45230, AT1G69340, ERL2, BET10, AT4G29090, AT2G38025, BZIP61, AT2G45434, ICME-LIKE2, AT1G09800, ACR6, ATS1, BAM7, AT3G09330, AT1G12460
